Organism: Fuscovulum blasticum DSM 2131. Proteins placed by automatic annotation (unreviewed entries).

Sub-pathway: dimethylallyl diphosphate from (2E)-4-hydroxy-3-methylbutenyl diphosphate
Step 1 of 1: 4-hydroxy-3-methylbut-2-enyl diphosphate reductase (EC 1.17.7.4). Genes: ispH (C5F44_06265, A0A2T4JBX7)
  isopentenyl diphosphate + 2 oxidized [2Fe-2S]-[ferredoxin] + H2O = (2E)-4-hydroxy-3-methylbut-2-enyl diphosphate + 2 reduced [2Fe-2S]-[ferredoxin] + 2 H(+) [RHEA:24488]
  dimethylallyl diphosphate + 2 oxidized [2Fe-2S]-[ferredoxin] + H2O = (2E)-4-hydroxy-3-methylbut-2-enyl diphosphate + 2 reduced [2Fe-2S]-[ferredoxin] + 2 H(+) [RHEA:24825]

Sub-pathway: dimethylallyl diphosphate from isopentenyl diphosphate
Step 1 of 1: isopentenyl-diphosphate Delta-isomerase (EC 5.3.3.2). Genes: idi (C5F44_15815, A0A2T4J552)
  isopentenyl diphosphate = dimethylallyl diphosphate [RHEA:23284]

Pathway: dimethylallyl diphosphate biosynthesis (isoprenoid biosynthesis) in Fuscovulum blasticum DSM 2131.
